Organism: Cepphus grylle. Proteins placed by automatic annotation (unreviewed entries).

Other members. Genes: Papss2 (CEPGRY_R08309, A0A7L3R7Q9), Papss1 (CEPGRY_R11795, A0A7L3RF51)

Pathway: sulfate assimilation (sulfur metabolism) in Cepphus grylle.
